One subsystem of EMBL GEMs Legionella pneumophila subsp pneumophila str Philadelphia 1, a genome-scale metabolic model of Legionella pneumophila subsp pneumophila str Philadelphia 1: 5 reactions and 6 genes.
The model file names no subsystems; reactions are grouped by the subsystem or pathway that their identifiers have in BiGG, VMH, KEGG or MetaCyc, so a group may be only a fragment of its pathway.

1. Malic enzyme (NAD), EC 1.1.1.39
   L-Malate + NAD+ -> CO2 + NADH + Pyruvate  (cytosol)
   Genes: YP_094687.1 or YP_095310.1 or YP_096964.1

2. Malic enzyme (NADP), EC 1.1.1.40
   L-Malate + NADP+ -> CO2 + NADPH + Pyruvate  (cytosol)
   Genes: YP_094687.1

3. Inorganic diphosphatase, EC 3.6.1.1
   H2O + Diphosphate -> H+ + 2 Phosphate  (cytosol)
   Genes: YP_095312.1 or YP_096762.1

4. Inorganic triphosphatase, EC 3.6.1.25
   H2O + Inorganic triphosphate -> H+ + Phosphate + Diphosphate  (cytosol)
   Genes: YP_095312.1

5. Phosphoenolpyruvate carboxylase, EC 4.1.1.31
   CO2 + H2O + Phosphoenolpyruvate -> H+ + Oxaloacetate + Phosphate  (cytosol)
   Genes: YP_095634.1

Genes: YP_094687.1, YP_095310.1, YP_096964.1, YP_095312.1, YP_096762.1, YP_095634.1

Subsystem: Anaplerotic Reactions